S-adenosyl-L-methionine biosynthesis in Plasmodiophora brassicae

Class: Amino-acid biosynthesis. Proteins placed by automatic annotation (unreviewed entries).

Sub-pathway: S-adenosyl-L-methionine from L-methionine
Step 1 of 1: methionine adenosyltransferase (EC 2.5.1.6). Genes: PBRA_001905 (A0A0G4J1T8)
  L-methionine + ATP + H2O = S-adenosyl-L-methionine + phosphate + diphosphate [RHEA:21080]
